Cagra.1696s0005 targets
Capsella grandiflora, PlantRegMap

Method: promoter motif matches that lie in conserved elements or pass the FunTFBS conservation filter

Targets with a functional binding site (FunTFBS) (53):
Cagra.0050s0058 Cagra.0086s0008 Cagra.0147s0022 Cagra.0244s0005 Cagra.0301s0043 Cagra.0352s0026 Cagra.0430s0034 Cagra.0495s0062 Cagra.0570s0043 Cagra.0578s0078 Cagra.0596s0007 Cagra.0596s0011 Cagra.0596s0012 Cagra.0612s0091 Cagra.0618s0002 Cagra.0716s0052 Cagra.0799s0018 Cagra.0844s0007 Cagra.0884s0011 Cagra.0884s0012 Cagra.0888s0033 Cagra.0952s0003 Cagra.0993s0103 Cagra.1013s0069 Cagra.1033s0012
Cagra.10702s0003 Cagra.11502s0011 Cagra.1189s0057 Cagra.1232s0004 Cagra.1261s0018 Cagra.1317s0067 Cagra.1317s0068 Cagra.1629s0059 Cagra.1681s0062 Cagra.1696s0039 Cagra.1742s0024 Cagra.2007s0022 Cagra.2471s0025 Cagra.2515s0028 Cagra.2622s0049 Cagra.2969s0006 Cagra.3166s0039 Cagra.3356s0040 Cagra.3364s0005 Cagra.3373s0024 Cagra.3519s0014 Cagra.4003s0031 Cagra.4395s0141 Cagra.4586s0009 Cagra.5180s0004
Cagra.6745s0002 Cagra.7250s0006 Cagra.8559s0002

Targets with a motif in a conserved element (128):
Cagra.0686s0059, Cagra.0804s0011, Cagra.3217s0004, Cagra.7055s0009, Cagra.3467s0049, Cagra.5650s0006, Cagra.12113s0007, Cagra.0380s0041, Cagra.1642s0003, Cagra.2097s0024, Cagra.3166s0005, Cagra.3126s0003, Cagra.12562s0002, Cagra.16070s0002, Cagra.1725s0097, Cagra.2238s0068, Cagra.1226s0012, Cagra.2515s0034, Cagra.4138s0033, Cagra.2455s0006, Cagra.1725s0099, Cagra.0922s0010, Cagra.0430s0054, Cagra.12113s0009, Cagra.0381s0006,
Cagra.0090s0004, Cagra.1629s0058, Cagra.0612s0076, Cagra.1642s0025, Cagra.0534s0021, Cagra.0248s0059, Cagra.5494s0014, Cagra.3517s0004, Cagra.0389s0012, Cagra.1418s0007, Cagra.0635s0044, Cagra.0487s0012, Cagra.1629s0057, Cagra.1914s0024, Cagra.13025s0011, Cagra.1194s0019, Cagra.0622s0005, Cagra.0578s0092, Cagra.0578s0009, Cagra.3834s0011, Cagra.3706s0052, Cagra.21986s0008, Cagra.0487s0014, Cagra.0016s0001, Cagra.4348s0003,
Cagra.1671s0142, Cagra.0268s0023, Cagra.1725s0091, Cagra.3704s0005, Cagra.3706s0045, Cagra.1418s0001, Cagra.2771s0001, Cagra.0926s0048, Cagra.2961s0025, Cagra.3366s0014, Cagra.1961s0076, Cagra.1131s0025, Cagra.2564s0020, Cagra.0456s0006, Cagra.0839s0007, Cagra.3364s0001, Cagra.1226s0013, Cagra.0799s0015, Cagra.1725s0098, Cagra.1968s0075, Cagra.5017s0014, Cagra.2007s0047, Cagra.2179s0027, Cagra.0712s0033, Cagra.0753s0014,
Cagra.2238s0067, Cagra.0483s0026, Cagra.1671s0185, Cagra.6845s0066, Cagra.0926s0098, Cagra.0534s0015, Cagra.1822s0013, Cagra.0568s0081, Cagra.2519s0052, Cagra.16630s0008, Cagra.2418s0015, Cagra.0534s0012, Cagra.1561s0054, Cagra.1562s0010, Cagra.1226s0053, Cagra.0402s0083, Cagra.3501s0072, Cagra.3501s0075, Cagra.4326s0010, Cagra.0805s0012, Cagra.0430s0005, Cagra.0402s0017, Cagra.0753s0013, Cagra.2552s0002, Cagra.3706s0051,
Cagra.2564s0006, Cagra.1671s0143, Cagra.2552s0021, Cagra.0334s0013, Cagra.0084s0052, Cagra.7053s0002, Cagra.3285s0014, Cagra.1511s0001, Cagra.6400s0009, Cagra.1062s0061, Cagra.7242s0003, Cagra.13025s0012, Cagra.0824s0092, Cagra.1080s0001, Cagra.1317s0018, Cagra.10427s0038, Cagra.1696s0012, Cagra.0096s0087, Cagra.0483s0025, Cagra.1822s0020, Cagra.1681s0006, Cagra.0094s0026, Cagra.3696s0004, Cagra.3866s0001, Cagra.0430s0055,
Cagra.0612s0102, Cagra.1504s0036, Cagra.5557s0001
